MapMan bin: Protein homeostasis > ubiquitin-proteasome system > 26S proteasome > 20S core particle > beta-type components > component beta type-5
Species: Medicago truncatula
Database: MapMan bin assignment (PLAZA 5.0)
Identifier: 19.2.5.1.2.5
Parent bin: Protein homeostasis > ubiquitin-proteasome system > 26S proteasome > 20S core particle > beta-type components

Genes assigned to this bin (1):
- Medtr3g089040
